Gpc4
Organism: Mus musculus (translated from human by orthology)
Evidence: text mining, prediction, high-throughput screens or automatic expansion of pathway diagrams; not curated as such by hand
Identifier: P51655
Protein name: Glypican-4

Text-mined or predicted regulation:
- Sp3 (Transcription factor Sp3) induces transcription of Gpc4 [ExTRI; PMID 15297147]
- Transcription factors without a cited paper, each regulates transcription of Gpc4: Ctcf, Esr1, Fos, Foxa1, Foxp1, Gata3, Prdm14, Tal1, Tfap2c [PAZAR, DoRothEA confidence D]; Nanog, Pou5f1, Smad4 [ReMap, DoRothEA confidence D]